Isopentenyl diphosphate biosynthesis via mevalonate pathway in Dufourea novaeangliae

Class: Isoprenoid biosynthesis. Proteins placed by automatic annotation (unreviewed entries).

Sub-pathway: isopentenyl diphosphate from (R)-mevalonate
Step 1 of 3: mevalonate kinase (EC 2.7.1.36). Genes: WN55_05339 (A0A154PLJ5)
  (R)-mevalonate + ATP = (R)-5-phosphomevalonate + ADP + H(+) [RHEA:17065]

Not placed at a step:
Other members. Genes: WN55_04137 (A0A154PLB5)
